Organism: Micromonospora chokoriensis. Proteins placed by automatic annotation (unreviewed entries).

Member: pyridoxal 5'-phosphate synthase (glutamine hydrolyzing) (EC 4.3.3.6). Genes: pdxS (GA0070612_5363, A0A1C4YWH7)
  aldehydo-D-ribose 5-phosphate + D-glyceraldehyde 3-phosphate + L-glutamine = pyridoxal 5'-phosphate + L-glutamate + phosphate + 3 H2O + H(+) [RHEA:31507]
Member: pyridoxal 5'-phosphate synthase (glutamine hydrolyzing) (EC 4.3.3.6); glutaminase (EC 3.5.1.2). Genes: pdxT (GA0070612_5362, A0A1C4YWG6)
  aldehydo-D-ribose 5-phosphate + D-glyceraldehyde 3-phosphate + L-glutamine = pyridoxal 5'-phosphate + L-glutamate + phosphate + 3 H2O + H(+) [RHEA:31507]
  L-glutamine + H2O = L-glutamate + NH4(+) [RHEA:15889]

Pathway: pyridoxal 5'-phosphate biosynthesis (cofactor biosynthesis) in Micromonospora chokoriensis.
